Tricarboxylic acid cycle in Streptomyces alboflavus

Class: Carbohydrate metabolism. Proteins placed by automatic annotation (unreviewed entries).

Sub-pathway: isocitrate from oxaloacetate
Step 1 of 2: citrate synthase (unknown stereospecificity) (EC 2.3.3.16); citrate (Si)-synthase (EC 2.3.3.1). Genes: SMD44_00214 (A0A1Z1W325), SMD44_03036 (A0A1Z1WB04), SMD44_06467 (A0A1Z1WKL4)
  oxaloacetate + acetyl-CoA + H2O = citrate + CoA + H(+) [RHEA:16845]
Step 2 of 2: aconitate hydratase (EC 4.2.1.3). Genes: SMD44_06601 (A0A1Z1WL54)
  citrate = D-threo-isocitrate [RHEA:10336]

Sub-pathway: succinyl-CoA from 2-oxoglutarate (dehydrogenase route)
Step 1 of 1: dihydrolipoyllysine-residue succinyltransferase (EC 2.3.1.61); oxoglutarate dehydrogenase (succinyl-transferring) (EC 1.2.4.2); 2-oxoglutarate decarboxylase (EC 4.1.1.71); 2-hydroxy-3-oxoadipate synthase (EC 2.2.1.5). Genes: SMD44_05857 (A0A1Z1WIW8)
  N(6)-[(R)-dihydrolipoyl]-L-lysyl-[protein] + succinyl-CoA = N(6)-[(R)-S(8)-succinyldihydrolipoyl]-L-lysyl-[protein] + CoA [RHEA:15213]
  N(6)-[(R)-lipoyl]-L-lysyl-[protein] + 2-oxoglutarate + H(+) = N(6)-[(R)-S(8)-succinyldihydrolipoyl]-L-lysyl-[protein] + CO2 [RHEA:12188]
  2-oxoglutarate + H(+) = succinate semialdehyde + CO2 [RHEA:10524]
  glyoxylate + 2-oxoglutarate + H(+) = 2-hydroxy-3-oxoadipate + CO2 [RHEA:14341]

Sub-pathway: succinate from succinyl-CoA (ligase route)
Step 1 of 1: succinate--CoA ligase (ADP-forming) (EC 6.2.1.5); succinate--CoA ligase (GDP-forming) (EC 6.2.1.4). Genes: sucD (SMD44_05329, A0A1Z1WHJ0), sucC (SMD44_05328, A0A1Z1WHM4), sucC (SMD44_07159, A0A1Z1WMQ4), sucD (SMD44_07160, A0A1Z1WMS3)
  succinate + ATP + CoA = succinyl-CoA + ADP + phosphate [RHEA:17661]
  GTP + succinate + CoA = succinyl-CoA + GDP + phosphate [RHEA:22120]

Sub-pathway: fumarate from succinate (eukaryal route)
Step 1 of 1: succinate dehydrogenase (EC 1.3.5.1). Genes: sdhA (SMD44_05447, A0A1Z1WHW9)
  a quinone + succinate = fumarate + a quinol [RHEA:40523]

Sub-pathway: (S)-malate from fumarate
Step 1 of 1: fumarate hydratase (EC 4.2.1.2). Genes: fumC (SMD44_05631, A0A1Z1WIK2)
  (S)-malate = fumarate + H2O [RHEA:12460]

Not placed at a step:
Other members. Genes: SMD44_03750 (A0A1Z1WD90), SMD44_06466 (A0A1Z1WKK5)
